Pyruvate oxidation in Trichlorobacter lovleyi IAE

Genome GCF_015239775.1 (Thermodesulfobacteriota); 6 of 10 orthologous groups present.

- AceF, Pyruvate/2-oxoglutarate dehydrogenase complex, dihydrolipoamide acyltransferase (E2) component (COG0508; EC 2.3.1.12): FY034_RS06665 (WP_265554616.1, 418 aa)
- PorA, Pyruvate:ferredoxin oxidoreductase or related 2-oxoacid:ferredoxin oxidoreductase, alpha subunit (COG0674; EC 1.2.7.1): FY034_RS01115 (WP_265553136.1, 1193 aa), FY034_RS04490 (WP_265554059.1, 616 aa), FY034_RS06910 (WP_265554673.1, 377 aa), FY034_RS10505 (WP_265550287.1, 353 aa)
- PorB, Pyruvate:ferredoxin oxidoreductase or related 2-oxoacid:ferredoxin oxidoreductase, beta subunit (COG1013; EC 1.2.7.1): FY034_RS01115 (WP_265553136.1, 1193 aa), FY034_RS04485 (WP_265554057.1, 346 aa), FY034_RS06915 (WP_012469686.1, 272 aa), FY034_RS10500 (WP_265550283.1, 247 aa)
- PorG, Pyruvate:ferredoxin oxidoreductase or related 2-oxoacid:ferredoxin oxidoreductase, gamma subunit (COG1014; EC 1.2.7.1): FY034_RS01115 (WP_265553136.1, 1193 aa), FY034_RS04490 (WP_265554059.1, 616 aa), FY034_RS06920 (WP_012469687.1, 181 aa), FY034_RS08210 (WP_265555092.1, 192 aa), FY034_RS10495 (WP_265550281.1, 184 aa)
- PorD, Pyruvate:ferredoxin oxidoreductase or related 2-oxoacid:ferredoxin oxidoreductase, delta subunit (COG1144; EC 1.2.7.1): FY034_RS13820 (WP_265551540.1, 511 aa)
- PDC1, TPP-dependent 2-oxoacid decarboxylase, includes indolepyruvate decarboxylase (COG3961; EC 4.1.1.1): FY034_RS10760 (WP_265550381.1, 550 aa)
Not found in this genome: AcoB (COG0022), AcoA (COG1071), PflD (COG1882), AceE (COG2609)
